Transport, Outer Membrane Porin in Microbacterium oxydans BEL4b
Subsystem of EMBL GEMs Microbacterium oxydans BEL4b, a genome-scale metabolic model of Microbacterium oxydans BEL4b. It holds 48 reactions and 2 genes.
The model file names no subsystems; reactions are grouped by the subsystem or pathway that their identifiers have in BiGG, VMH, KEGG or MetaCyc, so a group may be only a fragment of its pathway.

1. LalaDgluMdapDala (pentapeptide) transport via diffusion (extracellular to periplasm) (4PEPTtex)
   L-alanine-D-glutamate-meso-2,6-diaminoheptanedioate-D-alanine [extracellular space] ⇌ L-alanine-D-glutamate-meso-2,6-diaminoheptanedioate-D-alanine [periplasm]

2. 4-aminobutyrate transport via diffusion (extracellular to periplasm) (ABUTtex)
   4-Aminobutanoate [extracellular space] ⇌ 4-Aminobutanoate [periplasm]

3. Adenine transport via diffusion (extracellular to periplasm) (ADEtex)
   Adenine [extracellular space] ⇌ Adenine [periplasm]

4. L-alanine transport via diffusion (extracellular to periplasm) (ALAtex)
   L-Alanine [extracellular space] ⇌ L-Alanine [periplasm]

5. AMP transport via diffusion (extracellular to periplasm) (AMPtex)
   AMP [extracellular space] ⇌ AMP [periplasm]

6. GlcNAc-anhMurNAc transport via diffusion (extracellular to periplasm) (ANHGMtex)
   N-Acetyl-D-glucosamine(anhydrous)N-Acetylmuramic acid [extracellular space] ⇌ N-Acetyl-D-glucosamine(anhydrous)N-Acetylmuramic acid [periplasm]

7. Arsenite transport via diffusion (extracellular to periplasm) (ASO3tex)
   Arsenite [extracellular space] ⇌ Arsenite [periplasm]

8. L-aspartate transport via diffusion (extracellular to periplasm) (ASPtex)
   L-Aspartate [extracellular space] ⇌ L-Aspartate [periplasm]

9. Beta-alanine transport via diffusion (extracellular to periplasm) (BALAtex)
   Beta-Alanine [extracellular space] ⇌ Beta-Alanine [periplasm]

10. Cadmium (Cd+2) transport via diffusion (extracellular to periplasm) (CD2tex)
   Cadmium [extracellular space] ⇌ Cadmium [periplasm]

11. L-Cysteinylglycine transport via diffusion (extracellular to periplasm) (CGLYtex)
   Cys-Gly [extracellular space] ⇌ Cys-Gly [periplasm]

12. CMP transport via diffusion (extracellular to periplasm) (CMPtex)
   CMP [extracellular space] ⇌ CMP [periplasm]

13. Cobalt (Co+2) transport via diffusion (extracellular to periplasm) (COBALT2tex)
   Co2+ [extracellular space] ⇌ Co2+ [periplasm]

14. L-carnitine transport via diffusion (extracellular to periplasm) (CRNtex)
   L-Carnitine [extracellular space] ⇌ L-Carnitine [periplasm]

15. L-cysteine transport via diffusion (extracellular to periplasm) (CYStex)
   L-Cysteine [extracellular space] ⇌ L-Cysteine [periplasm]

16. DAMP transport via diffusion (extracellular to periplasm) (DAMPtex)
   DAMP [extracellular space] ⇌ DAMP [periplasm]

17. D-arabinose transport via diffusion (extracellular to periplasm) (DARBtex)
   D Arabinose [extracellular space] ⇌ D Arabinose [periplasm]
   Genes: WP_045279667.1

18. Decanoate transport via diffusion (extracellular to periplasm) (DCAtex)
   Decanoate (n-C10:0) [extracellular space] ⇌ Decanoate (n-C10:0) [periplasm]

19. DCMP transport via diffusion (extracellular to periplasm) (DCMPtex)
   DCMP [extracellular space] ⇌ DCMP [periplasm]

20. DGMP transport via diffusion (extracellular to periplasm) (DGMPtex)
   DGMP [extracellular space] ⇌ DGMP [periplasm]

21. Deoxyguanosine transport via diffusion (extracellular to periplasm) (DGSNtex)
   Deoxyguanosine [extracellular space] ⇌ Deoxyguanosine [periplasm]

22. D-serine transport via diffusion (extracellular to periplasm) (DSERtex)
   D-Serine [extracellular space] ⇌ D-Serine [periplasm]

23. DTMP transport via diffusion (extracellular to periplasm) (DTMPtex)
   DTMP [extracellular space] ⇌ DTMP [periplasm]

24. Fumarate transport via diffusion (extracellular to periplasm) (FUMtex)
   Fumarate [extracellular space] ⇌ Fumarate [periplasm]

25. Glycero-3-phosphoethanolamine transport via diffusion (extracellular to periplasm) (G3PEtex)
   Sn-Glycero-3-phosphoethanolamine [extracellular space] ⇌ Sn-Glycero-3-phosphoethanolamine [periplasm]

26. Glycine betaine transport via diffusion (extracellular to periplasm) (GLYBtex)
   Glycine betaine [extracellular space] ⇌ Glycine betaine [periplasm]

27. Glycine transport via diffusion (extracellular to periplasm) (GLYtex)
   Glycine [extracellular space] ⇌ Glycine [periplasm]

28. GMP transport via diffusion (extracellular to periplasm) (GMPtex)
   GMP [extracellular space] ⇌ GMP [periplasm]

29. Guanosine transport via diffusion (extracellular to periplasm) (GSNtex)
   Guanosine [extracellular space] ⇌ Guanosine [periplasm]

30. H2O transport via diffusion (extracellular to periplasm) (H2Otex)
   H2O [extracellular space] ⇌ H2O [periplasm]
   Genes: WP_045277454.1 (can also be spontaneous)

31. Mercury (Hg+2) transport via diffusion (extracellular to periplasm) (HG2tex)
   Hg2+ [extracellular space] ⇌ Hg2+ [periplasm]

32. L-histidine transport via diffusion (extracellular to periplasm) (HIStex)
   L-Histidine [extracellular space] ⇌ L-Histidine [periplasm]

33. IMP transport via diffusion (extracellular to periplasm) (IMPtex)
   IMP [extracellular space] ⇌ IMP [periplasm]

34. L-lysine transport via diffusion (extracellular to periplasm) (LYStex)
   L-Lysine [extracellular space] ⇌ L-Lysine [periplasm]

35. Magnesium (Mg+2) transport via diffusion (extracellular to periplasm) (MG2tex)
   Magnesium [extracellular space] ⇌ Magnesium [periplasm]

36. S-methyl-L-methionine transport via diffusion (extracellular to periplasm) (MMETtex)
   S-Methyl-L-methionine [extracellular space] ⇌ S-Methyl-L-methionine [periplasm]

37. Ammonia transport via diffusion (extracellular to periplasm) (NH4tex)
   Ammonium [extracellular space] ⇌ Ammonium [periplasm]
   Genes: none (spontaneous)

38. Octanoate transport via diffusion (extracellular to periplasm) (OCTAtex)
   Octanoate (n-C8:0) [extracellular space] ⇌ Octanoate (n-C8:0) [periplasm]

39. Propionate transport via diffusion (PPAtex)
   Propionate (n-C3:0) [extracellular space] ⇌ Propionate (n-C3:0) [periplasm]

40. L-Prolinylglycine transport via diffusion (extracellular to periplasm) (PROGLYtex)
   L-Prolinylglycine [extracellular space] ⇌ L-Prolinylglycine [periplasm]

41. Putrescine transport via diffusion (extracellular to periplasm) (PTRCtex)
   Putrescine [extracellular space] ⇌ Putrescine [periplasm]

42. Raffinose transport transport via diffusion extracellular to periplasm (RAFFtex)
   Raffinose [extracellular space] ⇌ Raffinose [periplasm]
   Genes: WP_045279667.1

43. Ribose transport via diffusion (extracellular to periplasm) (RIBtex)
   D-Ribose [extracellular space] ⇌ D-Ribose [periplasm]

44. Shikimate transport via diffusion (extracellular to periplasm) (SKMtex)
   Shikimate [extracellular space] ⇌ Shikimate [periplasm]

45. L-threonine transport via diffusion (extracellular to periplasm) (THRtex)
   L-Threonine [extracellular space] ⇌ L-Threonine [periplasm]

46. UMP transport via diffusion (extracellular to periplasm) (UMPtex)
   UMP [extracellular space] ⇌ UMP [periplasm]

47. Uracil transport via diffusion (extracellular to periplasm) (URAtex)
   Uracil [extracellular space] ⇌ Uracil [periplasm]

48. XMP transport via diffusion (extracellular to periplasm) (XMPtex)
   Xanthosine 5'-phosphate [extracellular space] ⇌ Xanthosine 5'-phosphate [periplasm]

Genes: WP_045279667.1, WP_045277454.1